L-serine biosynthesis in Phocaeicola vulgatus ATCC 8482

Class: Amino-acid biosynthesis. Proteins placed by automatic annotation (unreviewed entries).

Sub-pathway: L-serine from 3-phospho-D-glycerate
Step 3 of 3: phosphoserine phosphatase (EC 3.1.3.3). Genes: BVU_3158 (A6L526)
  O-phospho-D-serine + H2O = D-serine + phosphate [RHEA:24873]
  O-phospho-L-serine + H2O = L-serine + phosphate [RHEA:21208]
